Organism: Halobacillus locisalis. Proteins placed by automatic annotation (unreviewed entries).

Sub-pathway: (S)-tetrahydrodipicolinate from L-aspartate
Step 1 of 4: aspartate kinase (EC 2.7.2.4). Genes: H0266_01970 (A0A838CPI9), dapG (H0266_03985, A0A838CQZ1)
  L-aspartate + ATP = 4-phospho-L-aspartate + ADP [RHEA:23776]
Step 2 of 4: aspartate-semialdehyde dehydrogenase (EC 1.2.1.11). Genes: asd (H0266_03990, A0A838CPR8)
  L-aspartate 4-semialdehyde + phosphate + NADP(+) = 4-phospho-L-aspartate + NADPH + H(+) [RHEA:24284]
Step 3 of 4: 4-hydroxy-tetrahydrodipicolinate synthase (EC 4.3.3.7). Genes: dapA (H0266_03980, A0A838CQM1), dapA (H0266_11270, A0A838CUA7)
  L-aspartate 4-semialdehyde + pyruvate = (2S,4S)-4-hydroxy-2,3,4,5-tetrahydrodipicolinate + H2O + H(+) [RHEA:34171]
Step 4 of 4: 4-hydroxy-tetrahydrodipicolinate reductase (EC 1.17.1.8). Genes: dapB (H0266_03175, A0A838CQ64)
  (S)-2,3,4,5-tetrahydrodipicolinate + NAD(+) + H2O = (2S,4S)-4-hydroxy-2,3,4,5-tetrahydrodipicolinate + NADH + H(+) [RHEA:35323]
  (S)-2,3,4,5-tetrahydrodipicolinate + NADP(+) + H2O = (2S,4S)-4-hydroxy-2,3,4,5-tetrahydrodipicolinate + NADPH + H(+) [RHEA:35331]

Sub-pathway: LL-2,6-diaminopimelate from (S)-tetrahydrodipicolinate (acetylase route)
Step 1 of 3: tetrahydrodipicolinate N-acetyltransferase (EC 2.3.1.89). Genes: dapD (H0266_05460, A0A838CQS7)
  (S)-2,3,4,5-tetrahydrodipicolinate + acetyl-CoA + H2O = L-2-acetamido-6-oxoheptanedioate + CoA [RHEA:13085]
Step 3 of 3: N-acetyldiaminopimelate deacetylase (EC 3.5.1.47). Genes: H0266_05455 (A0A838CRB3)
  N-acetyl-(2S,6S)-2,6-diaminopimelate + H2O = (2S,6S)-2,6-diaminopimelate + acetate [RHEA:20405]

Sub-pathway: DL-2,6-diaminopimelate from LL-2,6-diaminopimelate
Step 1 of 1: diaminopimelate epimerase (EC 5.1.1.7). Genes: dapF (H0266_05895, A0A838CQU2)
  (2S,6S)-2,6-diaminopimelate = meso-2,6-diaminopimelate [RHEA:15393]

Sub-pathway: L-lysine from DL-2,6-diaminopimelate
Step 1 of 1: diaminopimelate decarboxylase (EC 4.1.1.20). Genes: lysA (H0266_02775, A0A838CPY2)
  meso-2,6-diaminopimelate + H(+) = L-lysine + CO2 [RHEA:15101]

Pathway: L-lysine biosynthesis via DAP pathway (amino-acid biosynthesis) in Halobacillus locisalis.
